Organism: Rattus norvegicus
Category: Metabolite Pathway / Metabolic
Propagated by homology from PW000040

Reactions and transport:
1. Sulfite + Water + Oxygen <=> Hydrogen peroxide + Sulfate; catalyst: Sulfite oxidase, mitochondrial (Suox); EC 1.8.3.1; in Mitochondrion
2. Sulfate + Adenosine triphosphate => Adenosine phosphosulfate + Pyrophosphate; catalyst: 3'-phosphoadenosine 5'-phosphosulfate synthase 2 (Papss2); in Cytoplasm
3. Adenosine phosphosulfate + Adenosine triphosphate => Adenosine diphosphate + Phosphoadenosine phosphosulfate; catalyst: 3'-phosphoadenosine 5'-phosphosulfate synthase 2 (Papss2); in Cytoplasm
4. Chondroitin + Phosphoadenosine phosphosulfate => Adenosine 3',5'-diphosphate + Chondroitin 4-sulfate; catalyst: Carbohydrate sulfotransferase 11 (Chst11); EC 2.8.2.5; in Cytosol
5. Phosphoadenosine phosphosulfate + Propyl alcohol => Adenosine 3',5'-diphosphate + Propyl sulfate; catalyst: Sulfotransferase family cytosolic 2B member 1 (Sult2b1); EC 2.8.2.2; in Cytosol
6. Phosphoadenosine phosphosulfate + Phenol => Phenol sulphate + Adenosine 3',5'-diphosphate; catalyst: Sulfotransferase 1A1 (Sult1a1); EC 2.8.2.1; in Cytoplasm
7. Estrone + Phosphoadenosine phosphosulfate => Adenosine 3',5'-diphosphate + Estrone sulfate; catalyst: Estrogen sulfotransferase (Ste2); EC 2.8.2.4; in Cytoplasm
8. Water + Phosphoadenosine phosphosulfate => Adenosine phosphosulfate + Phosphate; catalyst: 3'(2'),5'-bisphosphate nucleotidase 1 (Bpnt1); EC 3.1.3.7; in Cytoplasm

Proteins:
Sulfotransferase family cytosolic 2B member 1 (Sult2b1, Q29YR6); Sulfotransferase 1A1 (Sult1a1, Q548D2); Estrogen sulfotransferase, isoform 2 (Ste2, P52845); Carbohydrate sulfotransferase 11 (Chst11, P69478); 3'-phosphoadenosine 5'-phosphosulfate synthase 2 (Papss2, B5DFH4); 3'(2'),5'-bisphosphate nucleotidase 1 (Bpnt1, Q9Z1N4); Sulfite oxidase, mitochondrial (Suox, Q6P6W0)

Metabolites:
Adenosine 3',5'-diphosphate; Adenosine diphosphate; Adenosine phosphosulfate; Adenosine triphosphate; Chondroitin; Chondroitin 4-sulfate; Estrone; Estrone sulfate; Hydrogen peroxide; Oxygen; Phenol; Phenol sulphate; Phosphate; Phosphoadenosine phosphosulfate; Propyl alcohol; Propyl sulfate; Pyrophosphate; Sulfate; Sulfite; Water

Summary:
This pathway illustrates the conversion of sulfite to sulfate (via sulfate oxidase) and subsequent generation of adenylylsulfate (APS) via 3'-phosphoadenosine 5'-phosphosulfate synthase 2. APS is converted to phosphoadenylyl-sulfate (PAPS) via adenylylsulfate kinase. APS can also be regenerated from PAPS by 3'(2'), 5'-bisphosphate nucleotidase 1. PAPS is eventually converted to adenosine bisophosphate (PAP) through the action of several different enzymes including aryl sulfotransferase, chondroitin 4-sulfotransferase 13 and estrone sulfotransferase. The metabolism pathway in question is important for many reasons. Recall, that the sulfite ion is in fact the conjugate base of sulfurous acid. Moreover, this ion is found naturally in one of the worlds most popular beverages, wines. Beyond its natural occurence, sulfite ion had the property of stopping fermentation. As such, the addition of it to products such as wine can be used either as a preservative or to stop the fermentation process at a moment which is of interest. Finally, this preservation property goes beyond merely wines, and finds utility in dried fruits, potatoes, etc.

References:
PMID 15489334, PMID 8276806, PMID 2249998, PMID 15057822, PMID 22673903, PMID 10347153, PMID 11812139, PMID 8688469

Pathway: Sulfate/Sulfite Metabolism (SMP0087311, PW088330)